Organism: Pseudidiomarina homiensis. Proteins placed by automatic annotation (unreviewed entries).

Sub-pathway: 7,8-dihydroneopterin triphosphate from GTP
Step 1 of 1: GTP cyclohydrolase I (EC 3.5.4.16). Genes: folE2 (CWI70_06215, A0A432Y7I4)
  GTP + H2O = 7,8-dihydroneopterin 3'-triphosphate + formate + H(+) [RHEA:17473]

Pathway: 7,8-dihydroneopterin triphosphate biosynthesis (cofactor biosynthesis) in Pseudidiomarina homiensis.
